Glycolysis / Gluconeogenesis in Scytonema hofmannii PCC 7110
Subsystem of EMBL GEMs Scytonema hofmannii PCC 7110, a genome-scale metabolic model of Scytonema hofmannii PCC 7110. It holds 26 reactions and 46 genes.
The model file names no subsystems; reactions are grouped by the subsystem or pathway that their identifiers have in BiGG, VMH, KEGG or MetaCyc, so a group may be only a fragment of its pathway.

1. Alcohol dehydrogenase (ethanol, NADP) (ALCD2y), EC 1.1.1.1, 1.1.1.184, 1.1.1.2
   Ethanol + NADP+ <-> Acetaldehyde + H+ + NADPH  (cytosol)
   Genes: WP_017744824.1 or WP_017745699.1 or WP_017747148.1

2. Enolase (ENO), EC 4.2.1.11
   D-Glycerate 2-phosphate <-> H2O + Phosphoenolpyruvate  (cytosol)
   Genes: WP_017747390.1

3. Pyruvate kinase (PYK), EC 2.7.1.40
   ADP + H+ + Phosphoenolpyruvate -> ATP + Pyruvate  (cytosol)
   Genes: WP_017741796.1 or WP_017743486.1 or WP_017744737.1

4. Pyruvate dehydrogenase (PDH), EC 2.3.1.12
   CoA + NAD+ + Pyruvate -> Acetyl-CoA + CO2 + NADH  (cytosol)
   Genes: WP_017746360.1 and WP_017746706.1 and WP_081403005.1

5. Pyruvate-ferredoxin oxidoreductase (POR_syn), EC 1.2.7.1, 1.2.7.11
   CoA + Pyruvate + 2 Oxidized ferredoxin -> Acetyl-CoA + CO2 + H+ + 2 Reduced ferredoxin  (cytosol)
   Genes: WP_017746380.1

6. Phosphoenolpyruvate synthase (PPS), EC 2.7.9.2
   ATP + H2O + Pyruvate -> AMP + 2 H+ + Phosphoenolpyruvate + Phosphate  (cytosol)
   Genes: WP_017741657.1 or WP_017745754.1 or WP_017747301.1 or WP_017747688.1

7. Glucose-1-phosphatase (G1PPpp), EC 3.1.3.10
   D-Glucose 1-phosphate + H2O -> D-Glucose + Phosphate  (periplasm)
   Genes: WP_017744505.1

8. Glucose 6 phosphate isomerase (G6PI3), EC 5.3.1.9
   Beta D glucose 6 phosphate <-> D-Fructose 6-phosphate  (cytosol)
   Genes: WP_017746118.1

9. Fructose 6-phosphate aldolase (F6PA), EC 4.1.2
   D-Fructose 6-phosphate <-> Dihydroxyacetone + Glyceraldehyde 3-phosphate  (cytosol)
   Genes: WP_017744886.1

10. Fructose-bisphosphate aldolase (FBA), EC 4.1.2.13
   D-Fructose 1,6-bisphosphate <-> Dihydroxyacetone phosphate + Glyceraldehyde 3-phosphate  (cytosol)
   Genes: WP_017744529.1 or WP_017744792.1

11. Triose-phosphate isomerase (TPI), EC 5.3.1.1
   Dihydroxyacetone phosphate <-> Glyceraldehyde 3-phosphate  (cytosol)
   Genes: WP_081403059.1

12. Glyceraldehyde-3-phosphate dehydrogenase (GAPD), EC 1.2.1.59
   Glyceraldehyde 3-phosphate + NAD+ + Phosphate <-> 3-Phospho-D-glyceroyl phosphate + H+ + NADH  (cytosol)
   Genes: WP_017740993.1 or WP_017741795.1

13. Glyceraldehyde-3-phosphate dehydrogenase (NAD(P)+) (phosphorylating) (GAPDi_nadp), EC 1.2.1.59
   3-Phospho-D-glyceroyl phosphate + H+ + NADPH -> Glyceraldehyde 3-phosphate + NADP+ + Phosphate  (cytosol)
   Genes: WP_017740993.1 or WP_017742837.1

14. Phosphoglycerate kinase (PGK), EC 2.7.2.3
   3-Phospho-D-glycerate + ATP <-> 3-Phospho-D-glyceroyl phosphate + ADP  (cytosol)
   Genes: WP_026135280.1

15. Phosphofructokinase (PFK), EC 2.7.1.11
   ATP + D-Fructose 6-phosphate -> ADP + D-Fructose 1,6-bisphosphate + H+  (cytosol)
   Genes: WP_017740202.1

16. Fructose-bisphosphatase (FBP), EC 3.1.3.11
   D-Fructose 1,6-bisphosphate + H2O -> D-Fructose 6-phosphate + Phosphate  (cytosol)
   Genes: WP_017740493.1 or WP_017746106.1

17. Glucose-6-phosphate isomerase (PGI), EC 5.3.1.9
   D-Glucose 6-phosphate <-> D-Fructose 6-phosphate  (cytosol)
   Genes: WP_017746118.1

18. Phosphoglycerate mutase (PGM), EC 5.4.2.12
   D-Glycerate 2-phosphate <-> 3-Phospho-D-glycerate  (cytosol)
   Genes: WP_017741473.1 or WP_017744013.1 or WP_017748026.1 or WP_017749475.1

19. Glucose-6-phosphate phosphatase (G6PP), EC 3.1.3.9
   D-Glucose 6-phosphate + H2O -> D-Glucose + Phosphate  (cytosol)
   Genes: WP_017747319.1 or WP_017748236.1

20. Hexokinase (D-glucose:ATP) (HEX1), EC 2.7.1.2
   ATP + D-Glucose -> ADP + D-Glucose 6-phosphate + H+  (cytosol)
   Genes: WP_017740331.1 or WP_017744176.1 or WP_017745172.1

21. 1,4-alpha-glucan branching enzyme (glycogen -> bglycogen) (GLBRAN2), EC 2.4.1.18
   Glycogen -> Branching glycogen  (cytosol)
   Genes: WP_017744802.1 or WP_017746419.1

22. Glycogen phosphorylase (GLCP2), EC 2.4.1.1
   Branching glycogen + Phosphate -> D-Glucose 1-phosphate  (cytosol)
   Genes: WP_017740141.1

23. Glucose-1-phosphate adenylyltransferase (GLGC), EC 2.7.7.27
   ATP + D-Glucose 1-phosphate + H+ -> ADPglucose + Diphosphate  (cytosol)
   Genes: WP_017740259.1 or WP_017744505.1

24. Glycogen synthase (ADPGlc) (GLCS1), EC 2.4.1.21
   ADPglucose -> ADP + Glycogen + H+  (cytosol)
   Genes: WP_017743350.1 or WP_017746941.1

25. Glycogen phosphorylase (GLCP)
   Glycogen + Phosphate -> D-Glucose 1-phosphate  (cytosol)
   Genes: WP_017740141.1 or WP_017742517.1 or WP_017744730.1 or WP_017744802.1

26. Glycogen debranching enzyme (bglycogen -> glycogen) (GLDBRAN2), EC 2.4.1.18
   Branching glycogen -> Glycogen  (cytosol)
   Genes: WP_017749338.1